MapMan bin: Amino acid metabolism > biosynthesis > aspartate family > aspartate-derived amino acids > isoleucine > ketol-acid reductoisomerase
Species: Arabidopsis thaliana
Database: MapMan bin assignment (PLAZA 5.0)
Identifier: 4.1.2.2.8.4
Parent bin: Amino acid metabolism > biosynthesis > aspartate family > aspartate-derived amino acids > isoleucine

Genes assigned to this bin (1):
- AT3G58610 (ketol-acid reductoisomerase)
